EMBL GEMs Parapedobacter composti DSM 22900: Reactions with no subsystem
Organism: Parapedobacter composti DSM 22900
21 reactions and 13 genes.

- Arsenate + Reduced thioredoxin → Arsenite + H2O + Oxidized thioredoxin in the cytosol. Arsenate reductase (thioredoxin) (EC 1.20.4.4), no gene assigned.
- O-Acetyl-L-serine + Thiosulfate → Acetate + S-Sulfo-L-cysteine in the cytosol. CYSS2 (EC 2.5.1.47), encoded by WP_090974113.1.
- L-Glutamate + Mercaptopyruvate → 2-Oxoglutarate + L-Cysteine in the cytosol. Cysteine transaminase irreversible (EC 2.6.1.3), no gene assigned.
- 0.000215957 10-Formyltetrahydrofolate + 0.497466 L-Alanine + 0.000215957 S-Adenosyl-L-methionine + 0.286451 L-Arginine + 0.233442 L-Asparagine + 0.233442 L-Aspartate + 52.4155 ATP + 0.00504062 Calcium + 0.00504062 Chloride + 0.000557809 CoA + 9.68419e-05 Co2+ + 0.129292 CTP + 0.000686609 Cu2+ + 0.0886878 L-Cysteine + 0.0253397 DATP + 0.0261638 DCTP + 0.0261638 DGTP + 0.0253397 DTTP + 0.000215957 FAD + 0.00650293 Fe2+ + 0.00756142 Fe3+ + 0.254849 L-Glutamine + 0.254849 L-Glutamate + 0.59329 Glycine + 0.208303 GTP + 47.0666 H2O + 0.0917461 L-Histidine + 0.281354 L-Isoleucine + 0.189029 Potassium + 0.436303 L-Leucine + 0.332324 L-Lysine + 0.148832 L-Methionine + 0.00840103 Magnesium + 0.000215957 5,10-Methylenetetrahydrofolate + 0.000669178 Mn2+ + 9.68419e-05 Menaquinol 8 + 0.00177318 NAD+ + 0.000432883 NADP+ + 0.179414 L-Phenylalanine + 0.214074 L-Proline + 0.000215957 Pyridoxal 5'-phosphate + 0.000215957 Riboflavin + 0.208977 L-Serine + 0.004201 Sulfate + 0.000215957 5,6,7,8-Tetrahydrofolate + 0.000215957 Thiamine diphosphate + 0.245675 L-Threonine + 0.0550478 L-Tryptophan + 0.133541 L-Tyrosine + 0.0968419 Undecaprenyl-diphospho-N-acetylmuramoyl-(N-acetylglucosamine)-L-ala-D-glu-meso-2,6-diaminopimeloyl-D-ala-D-ala + 0.139553 UTP + 0.409798 L-Valine + 0.000330231 Zinc → 52.2462 ADP + 52.2462 H+ + 52.242 Phosphate + 0.749462 Diphosphate in the cytosol. Biomass reaction, no gene assigned.
- (S)-3-Hydroxydodecanoyl-CoA ⇌ H2O + Trans Dodec 2 enoyl CoA in the cytosol. 3 hydroxyacyl CoA dehydratase  3 hydroxydodecanoyl CoA, encoded by WP_090973822.1.
- Reduced FMN + NADP+ → FMN + H+ + NADPH in the cytosol. NAD(P)H-flavin oxidoreductase (EC 1.5.1.39), encoded by WP_090974974.1.
- H+ + Bicarbonate ⇌ Carbonic acid in the cytosol. Carboxylic acid dissociation, no gene assigned.
- Acetoacetyl-CoA + H+ + NADH ⇌ NAD+ + S 3 Hydroxybutyryl CoA in the cytosol. 3 hydroxyacyl CoA dehydrogenase  acetoacetyl CoA, encoded by WP_090972702.1 or WP_090973556.1.
- S 3 Hydroxybutyryl CoA ⇌ Crotonoyl-CoA + H2O in the cytosol. 3 hydroxyacyl CoA dehydratase  3 hydroxybutanoyl CoA, encoded by WP_090973822.1.
- 2-Hydroxyhepta-2-4-dienedioate ⇌ 2-Oxohept-3-ene-1,7-dioate in the cytosol. 2-hydroxyhepta-2,4-diene-1,7-dioate isomerase, no gene assigned.
- 5-Formamido-1-(5-phospho-D-ribosyl)imidazole-4-carboxamide → H2O + IMP in the cytosol. IMP cyclohydrolase (EC 3.5.4.10), encoded by WP_090972490.1.
- 3-Oxohexanoyl-CoA + CoA → Acetyl-CoA + Butanoyl-CoA in the cytosol. 3-ketoacyl-CoA thiolase (EC 2.3.1.9), encoded by WP_090974292.1.
- Acetoacetyl-CoA + Acetyl-CoA + H2O → CoA + H+ + Hydroxymethylglutaryl CoA in the cytosol. Hydroxymethylglutaryl CoA synthase (ir) (EC 2.3.3.10), no gene assigned.
- CTP + 3-Deoxy-D-manno-2-octulosonate → CMP-3-deoxy-D-manno-octulosonate + Diphosphate in the cytosol. KDOCT (EC 2.7.7.38), no gene assigned.
- 3-Phospho-D-glyceroyl phosphate + ADP ⇌ 3-Phospho-D-glycerate + ATP in the cytosol. Phosphoglycerate kinase, encoded by WP_090973432.1.
- 3-Phospho-D-glycerate ⇌ D-Glycerate 2-phosphate in the cytosol. Phosphoglycerate mutase (EC 5.4.2.12), encoded by WP_090974781.1.
- D-Fructose → D-Glucose in the cytosol. Xylose isomerase (EC 5.3.1.5), encoded by WP_090974285.1.
- H+ + NADH + Ammonium + Pyruvate → L-Alanine + H2O + NAD+ in the cytosol. L-alanine dehydrogenase (EC 1.4.1.1), encoded by WP_090973205.1.
- H2O + L Cystathionine → 2-Oxobutanoate + L-Cysteine + Ammonium in the cytosol. Cystathionine g lyase, encoded by WP_090974790.1.
- H2O + L Cystathionine → L-Homocysteine + Ammonium + Pyruvate in the cytosol. Cystathionine b lyase, encoded by WP_090975158.1.
- L-Homocysteine + L-Serine → H2O + L Cystathionine in the cytosol. Cystathionine b synthase, no gene assigned.

Genes: WP_090973205.1, WP_090974113.1, WP_090974790.1, WP_090975158.1, WP_090973822.1, WP_090974974.1, WP_090972702.1, WP_090973556.1, WP_090972490.1, WP_090974292.1, WP_090973432.1, WP_090974781.1, WP_090974285.1